One subsystem of EMBL GEMs Flaviramulus basaltis DSM 18180, a genome-scale metabolic model of Flaviramulus basaltis DSM 18180: 3 reactions and 4 genes.
The model file names no subsystems; reactions are grouped by the subsystem or pathway that their identifiers have in BiGG, VMH, KEGG or MetaCyc, so a group may be only a fragment of its pathway.

- H2O + Cellobiose → 2 D-Glucose in the cytosol. Beta-glucosidase (EC 3.2.1.74), encoded by WP_072402857.1 or WP_084647993.1.
- H2O + Maltose → 2 D-Glucose in the cytosol. Alpha glucosidase (EC 3.2.1.20), encoded by WP_072402182.1.
- Maltose + Phosphate → D-Glucose + Beta D Glucose 1 phosphate in the cytosol. Maltose phosphorylase (EC 2.4.1.8), encoded by WP_072402663.1.

Subsystem: Starch and sucrose metabolism